# Biotin metabolism - Corynebacterium pelargi
KEGG pathway cpeg00780
Organism: Corynebacterium pelargi (Prokaryotes > Bacteria > Actinomycetota > Corynebacterium)
Derived from the reference map by orthology, which does not show that the pathway is active here.
Class: Metabolism > Metabolism of cofactors and vitamins

[Biotin biosynthesis, pimeloyl-ACP/CoA => biotin (module M00123, complete in this genome)]
1) Pimeloyl-[acyl-carrier protein] => 8-Amino-7-oxononanoate. Pimeloyl-[acyl-carrier protein] + L-Alanine <=> 8-Amino-7-oxononanoate + Acyl-carrier protein + CO2 (R10124, EC 2.3.1.47). Catalysed by 8-amino-7-oxononanoate synthase: bioF (CPELA_04940).
2) New starting compound: Pimeloyl-CoA => 8-Amino-7-oxononanoate. Pimeloyl-CoA + L-Alanine <=> 8-Amino-7-oxononanoate + CoA + CO2 (R03210, EC 2.3.1.47). Catalysed by 8-amino-7-oxononanoate synthase: bioF.
3) 8-Amino-7-oxononanoate => 7,8-Diaminononanoate. S-Adenosyl-L-methionine + 8-Amino-7-oxononanoate <=> S-Adenosyl-4-methylthio-2-oxobutanoate + 7,8-Diaminononanoate (R03231, EC 2.6.1.62). Catalysed by adenosylmethionine---8-amino-7-oxononanoate aminotransferase: bioA (CPELA_05910).
4) 7,8-Diaminononanoate => Dethiobiotin. ATP + 7,8-Diaminononanoate + CO2 <=> ADP + Orthophosphate + Dethiobiotin (R03182, EC 6.3.3.3). Catalysed by dethiobiotin synthetase: bioD1 (CPELA_05905), bioD2 (CPELA_05915).
5) Dethiobiotin => Biotin. Dethiobiotin + Sulfur donor + 2 S-Adenosyl-L-methionine + 2 e- + 2 H+ <=> Biotin + 2 L-Methionine + 2 5'-Deoxyadenosine (R01078, EC 2.8.1.6). Catalysed by biotin synthase: bioB (CPELA_00225).

[Further reactions]
- 3-Ketoglutaryl-[acp] methyl ester => 3-Hydroxyglutaryl-[acp] methyl ester. 3-Ketoglutaryl-[acp] methyl ester + NADPH + H+ <=> 3-Hydroxyglutaryl-[acp] methyl ester + NADP+ (R10116, EC 1.1.1.100). Catalysed by 3-oxoacyl-[acyl-carrier protein] reductase: fabG2 (CPELA_02230).
- 3-Ketopimeloyl-[acp] methyl ester => 3-Hydroxypimeloyl-[acp] methyl ester. 3-Ketopimeloyl-[acp] methyl ester + NADPH + H+ <=> 3-Hydroxypimeloyl-[acp] methyl ester + NADP+ (R10120, EC 1.1.1.100). Catalysed by 3-oxoacyl-[acyl-carrier protein] reductase: fabG2.
- Pimelate => Pimeloyl-CoA. ATP + Pimelate + CoA <=> AMP + Diphosphate + Pimeloyl-CoA (R03209, EC 6.2.1.14). Catalysed by 6-carboxyhexanoate--CoA ligase: bioW (CPELA_04945).
- 8-Amino-7-(carboxyamino)nonanoate => Dethiobiotin. 8-Amino-7-(carboxyamino)nonanoate + ATP <=> Dethiobiotin + ADP + Orthophosphate (R12934, EC 6.3.3.3). Catalysed by dethiobiotin synthetase: bioD1, bioD2.
- Biotin => Biotinyl-5'-AMP. ATP + Biotin <=> Diphosphate + Biotinyl-5'-AMP (R01074, EC 6.3.4.15). Catalysed by BirA family transcriptional regulator, biotin operon repressor / biotin---[acetyl-CoA-carboxylase] ligase: birA (CPELA_08475).
- Biotinyl-5'-AMP => Holo-[carboxylase]. Biotinyl-5'-AMP + Apo-[carboxylase] <=> AMP + Holo-[carboxylase] (R05145, EC 6.3.4.15). Catalysed by BirA family transcriptional regulator, biotin operon repressor / biotin---[acetyl-CoA-carboxylase] ligase: birA.

[Modules complete in this genome]
- Biotin biosynthesis, pimeloyl-ACP/CoA => biotin (M00123)
- Biotin biosynthesis, BioW pathway, pimelate => pimeloyl-CoA => biotin (M00577)
